One subsystem of Gut microbiome atlas model msp_0807, a genome-scale metabolic model of unclassified Clostridiales 4 (metagenomic species pangenome msp_0807): 3 reactions.
The model file names no subsystems; reactions are grouped by the subsystem or pathway that their identifiers have in BiGG, VMH, KEGG or MetaCyc, so a group may be only a fragment of its pathway.

- ADP + Carbamoylphosphate -> ATP + H+ + Carbamate in the cytosol. ATP:carbamate phosphotransferase (EC 2.7.2.2), no gene assigned.
- H2O + 3 NAD + NH4OH -> 3 NADH + 3 H+ + Nitrite in the cytosol. ammonium-hydroxide:NADP+ oxidoreductase (EC 1.7.1.4), no gene assigned.
- 2 H+ + Nitrite + Cytochrome c2+ -> H2O + Cytochrome c3+ + NO in the cytosol. Ferrocytochrome-c:oxygen oxidoreductase (EC 1.7.2.1), no gene assigned.

Subsystem: Nitrogen metabolism